L-kynurenine degradation in Flavobacterium piscinae

Class: Amino-acid degradation. Proteins placed by automatic annotation (unreviewed entries).

Sub-pathway: L-alanine and anthranilate from L-kynurenine
Step 1 of 1: kynureninase (EC 3.7.1.3). Genes: kynU (EQG68_01510, A0A4Q1KYX9)
  L-kynurenine + H2O = anthranilate + L-alanine + H(+) [RHEA:16813]
  3-hydroxy-L-kynurenine + H2O = 3-hydroxyanthranilate + L-alanine + H(+) [RHEA:25143]
